Receptor: ATP6AP2
Organism: Callithrix jacchus

Ligands in cell-cell communication lists:
1. REN (Renin): listed by ConnectomeDB2025; inferred from the human pair; PMID 12045255